L-lysine degradation via saccharopine pathway in Dothidotthia symphoricarpi CBS 119687

Class: Amino-acid degradation. Proteins placed by automatic annotation (unreviewed entries).

Other members. Genes: P153DRAFT_290309 (A0A6A6AEJ3)
